MapMan bin: Protein homeostasis > ubiquitin-proteasome system > ubiquitin-fold protein deconjugation > RUB deconjugation > COP9 signalosome complex
Species: Salvia bowleyana
Database: MapMan bin assignment (PLAZA 5.0)
Identifier: 19.2.3.3.1
Parent bin: Protein homeostasis > ubiquitin-proteasome system > ubiquitin-fold protein deconjugation > RUB deconjugation
Child terms with annotated genes: Protein homeostasis > ubiquitin-proteasome system > ubiquitin-fold protein deconjugation > RUB deconjugation > COP9 signalosome complex > component CSN1 (1); Protein homeostasis > ubiquitin-proteasome system > ubiquitin-fold protein deconjugation > RUB deconjugation > COP9 signalosome complex > component CSN4 (1); Protein homeostasis > ubiquitin-proteasome system > ubiquitin-fold protein deconjugation > RUB deconjugation > COP9 signalosome complex > component CSN5 (2); Protein homeostasis > ubiquitin-proteasome system > ubiquitin-fold protein deconjugation > RUB deconjugation > COP9 signalosome complex > component CSN6 (1); Protein homeostasis > ubiquitin-proteasome system > ubiquitin-fold protein deconjugation > RUB deconjugation > COP9 signalosome complex > component CSN7 (1); Protein homeostasis > ubiquitin-proteasome system > ubiquitin-fold protein deconjugation > RUB deconjugation > COP9 signalosome complex > component CSN8 (2)

Protein homeostasis > ubiquitin-proteasome system > ubiquitin-fold protein deconjugation > RUB deconjugation > COP9 signalosome complex > component CSN1 (1):
SalBow3G3192

Protein homeostasis > ubiquitin-proteasome system > ubiquitin-fold protein deconjugation > RUB deconjugation > COP9 signalosome complex > component CSN4 (1):
SalBow8G2733

Protein homeostasis > ubiquitin-proteasome system > ubiquitin-fold protein deconjugation > RUB deconjugation > COP9 signalosome complex > component CSN5 (2):
SalBow4G1531, SalBow8G4837

Protein homeostasis > ubiquitin-proteasome system > ubiquitin-fold protein deconjugation > RUB deconjugation > COP9 signalosome complex > component CSN6 (1):
SalBow8G0719

Protein homeostasis > ubiquitin-proteasome system > ubiquitin-fold protein deconjugation > RUB deconjugation > COP9 signalosome complex > component CSN7 (1):
SalBow5G0141

Protein homeostasis > ubiquitin-proteasome system > ubiquitin-fold protein deconjugation > RUB deconjugation > COP9 signalosome complex > component CSN8 (2):
SalBow6G0151 SalBow6G5232
